Arginine and proline metabolism - Thiocapsa sp. M50B4
KEGG pathway thim00330
Organism: Thiocapsa sp. M50B4 (Prokaryotes > Bacteria > other Gammaproteobacteria > Thiocapsa)
Genes are placed on KEGG's reference pathway by orthology. The organism may not use every step.
Class: Metabolism > Amino acid metabolism

Proline biosynthesis, glutamate => proline (module M00015, complete in this genome)
1. L-Glutamate => L-Glutamyl 5-phosphate. ATP + L-Glutamate <=> ADP + L-Glutamyl 5-phosphate (R00239, EC 2.7.2.11). Catalysed by glutamate 5-kinase: KFB96_12060.
2. L-Glutamyl 5-phosphate => L-Glutamate 5-semialdehyde. L-Glutamate 5-semialdehyde + Orthophosphate + NADP+ <=> L-Glutamyl 5-phosphate + NADPH + H+ (R03313, EC 1.2.1.41). Catalysed by glutamate-5-semialdehyde dehydrogenase: KFB96_19795.
3. L-Glutamate 5-semialdehyde <=> (S)-1-Pyrroline-5-carboxylate. L-Glutamate 5-semialdehyde <=> (S)-1-Pyrroline-5-carboxylate + H2O (R03314). Non-enzymatic.
4. (S)-1-Pyrroline-5-carboxylate <=> L-Proline. L-Proline + NADP+ <=> (S)-1-Pyrroline-5-carboxylate + NADPH + H+ (R01251, EC 1.5.1.2). Catalysed by pyrroline-5-carboxylate reductase: KFB96_17895.

Polyamine biosynthesis, arginine => agmatine => putrescine => spermidine (module M00133, partly present)
1. L-Arginine => Agmatine. L-Arginine <=> Agmatine + CO2 (R00566, EC 4.1.1.19). Catalysed by arginine decarboxylase: speA (KFB96_18885).
2. Agmatine => Putrescine. Reaction R01157. No gene is listed for this step.
3. New starting compound: S-Adenosyl-L-methionine => S-Adenosylmethioninamine. S-Adenosyl-L-methionine + H+ <=> S-Adenosylmethioninamine + CO2 (R00178, EC 4.1.1.50). Catalysed by S-adenosylmethionine decarboxylase: speD (KFB96_15665).
4. S-Adenosylmethioninamine + Putrescine => Spermidine. S-Adenosylmethioninamine + Putrescine <=> 5'-Methylthioadenosine + Spermidine (R01920, EC 2.5.1.16). Catalysed by spermidine synthase: speE (KFB96_17355).

Further reactions
- (S)-1-Pyrroline-5-carboxylate <=> L-Proline. L-Proline + NAD+ <=> (S)-1-Pyrroline-5-carboxylate + NADH + H+ (R01248, EC 1.5.1.2). Catalysed by pyrroline-5-carboxylate reductase: KFB96_17895.
- N-Carbamoylputrescine => Putrescine. N-Carbamoylputrescine + H2O <=> Putrescine + CO2 + Ammonia (R01152, EC 3.5.1.53). Catalysed by N-carbamoylputrescine amidase: KFB96_00245.
- N-Methylhydantoin <=> N-Carbamoylsarcosine. ATP + N-Methylhydantoin + 2 H2O <=> ADP + Orthophosphate + N-Carbamoylsarcosine (R03187, EC 3.5.2.14). Catalysed by N-methylhydantoinase A: KFB96_19200; N-methylhydantoinase B: KFB96_18685.
- L-1-Pyrroline-3-hydroxy-5-carboxylate => Hydroxyproline. Hydroxyproline + NAD+ <=> L-1-Pyrroline-3-hydroxy-5-carboxylate + NADH + H+ (R03291, EC 1.5.1.2). Catalysed by pyrroline-5-carboxylate reductase: KFB96_17895.
- L-1-Pyrroline-3-hydroxy-5-carboxylate => Hydroxyproline. Hydroxyproline + NADP+ <=> L-1-Pyrroline-3-hydroxy-5-carboxylate + NADPH + H+ (R03293, EC 1.5.1.2). Catalysed by pyrroline-5-carboxylate reductase: KFB96_17895.
- L-erythro-4-Hydroxyglutamate => (4R)-4-Hydroxy-2-oxoglutarate. L-erythro-4-Hydroxyglutamate + 2-Oxoglutarate <=> (4R)-4-Hydroxy-2-oxoglutarate + L-Glutamate (R05052, EC 2.6.1.1). Catalysed by aspartate aminotransferase: KFB96_14850.
- Peptide => L-Proline. Peptide + H2O <=> L-Proline + Peptide (R00135, EC 3.4.11.5). Catalysed by proline iminopeptidase: pip (KFB96_17660).

Modules complete in this genome
- Proline biosynthesis, glutamate => proline (M00015)
